Organism: Amphritea opalescens. Proteins placed by automatic annotation (unreviewed entries).

Member: glycerol-3-phosphate dehydrogenase [NAD(P)(+)] (EC 1.1.1.94); glycerol-3-phosphate dehydrogenase (NAD(+)) (EC 1.1.1.8). Genes: gpsA (EH243_01635, A0A430KVY7)
  sn-glycerol 3-phosphate + NAD(+) = dihydroxyacetone phosphate + NADH + H(+) [RHEA:11092]
  sn-glycerol 3-phosphate + NADP(+) = dihydroxyacetone phosphate + NADPH + H(+) [RHEA:11096]

Pathway: glycerophospholipid metabolism (membrane lipid metabolism) in Amphritea opalescens.
